# Cell cycle organisation > organellar DNA replication > genome stability maintenance

Organism: Eragrostis curvula
Source: MapMan bin assignment (PLAZA 5.0)

Cell cycle organisation > organellar DNA replication > genome stability maintenance > recombinase (RecA) (4):
EJB05_28260 EJB05_18060 EJB05_16560 EJB05_05497

Cell cycle organisation > organellar DNA replication > genome stability maintenance > DNA translocase (RecG) (1):
EJB05_19713

Cell cycle organisation > organellar DNA replication > genome stability maintenance > RecA-activity modulator (RecX) (1):
EJB05_40058

Cell cycle organisation > organellar DNA replication > genome stability maintenance > RecA-activity effector (RadA) (1):
EJB05_46232

Cell cycle organisation > organellar DNA replication > genome stability maintenance > regulatory factor (MSH1) (1):
EJB05_38829

Identifier: 13.5.8
Parent bin: Cell cycle organisation > organellar DNA replication
Child terms with annotated genes: Cell cycle organisation > organellar DNA replication > genome stability maintenance > recombinase (RecA) (4); Cell cycle organisation > organellar DNA replication > genome stability maintenance > DNA translocase (RecG) (1); Cell cycle organisation > organellar DNA replication > genome stability maintenance > RecA-activity modulator (RecX) (1); Cell cycle organisation > organellar DNA replication > genome stability maintenance > RecA-activity effector (RadA) (1); Cell cycle organisation > organellar DNA replication > genome stability maintenance > regulatory factor (MSH1) (1)
